RNA processing > RNA surveillance > exosome complex > associated co-factor activities > RNA degradation surveillance factor (SOP1)
Ceratophyllum demersum, MapMan bin assignment (PLAZA 5.0)

Identifier: 16.4.1.2.4
Parent bin: RNA processing > RNA surveillance > exosome complex > associated co-factor activities

Genes assigned to this bin (2):
- CDE08G0007
- CDE06G0289
